# Treponema pallidum subsp. pertenue CDC-1

Carbohydrate-active enzymes of this genome, by CAZy family (locus or protein name [GenBank protein]).
Taxonomy ID: 168
Lineage: cellular organisms; Bacteria; Pseudomonadati; Spirochaetota; Spirochaetia; Treponematales; Treponemataceae; Treponema; Treponema pallidum
Glycoside Hydrolases (GH) in 5 proteins; GlycosylTransferases (GT) in 5 proteins; Carbohydrate-Binding Modules (CBM) in 7 proteins

GH23
  TPECDC1_0043 [AZN65915.1]
GH23+CBM50+CBM50
  TPECDC1_0623 [AZN66504.1]
GH57
  TPECDC1_0358 [AZN66235.1]
  TPECDC1_0147 [AZN66032.1]
GH63
  TPECDC1_0931 [AZN66825.1]
GT26
  TPECDC1_0275 (WecG) [AZN66159.1]
GT28
  TPECDC1_0523 (MurG) [AZN66402.1]
GT51
  TPECDC1_0705 (MrcA) [AZN66586.1]
GT119
  TPECDC1_0501 (RodA) [AZN66381.1]
  TPECDC1_0387 (FtsW) [AZN66267.1]
CBM50
  TPECDC1_0259 [AZN66142.1]
  TPECDC1_0155 [AZN66041.1]
  TPECDC1_0706 [AZN66589.1]
  TPECDC1_0042 [AZN65914.1]
CBM50+CBM50
  TPECDC1_0864 [AZN66754.1]
  TPECDC1_0444 [AZN66325.1]